Pathway: O-Antigen repeat unit biosynthesis - Enterobacter cancerogenus
KEGG pathway ecan00542
Organism: Enterobacter cancerogenus (Prokaryotes > Bacteria > Enterobacteria > Enterobacter)
Genes are placed on KEGG's reference pathway by orthology. The organism may not use every step.
Class: Metabolism > Glycan biosynthesis and metabolism

O-antigen is a repetitive glycan polymer synthesized as the most variable part in the lipopolysaccharide (LPS) biosynthesis (map00541). Structural diversity of O-antigen repeat units results from genetic diversity as summarized here for completely sequenced Escherichia coli genomes, many of which are for pathogenic strains.

## Genes
  CWI88_21970: undecaprenyl-phosphate alpha-N-acetylglucosaminyl 1-phosphate transferase [K02851; EC 2.7.8.33, 2.7.8.35]
  CWI88_07925: glycosyltransferase WbuB [K23189]
